Protein modification > phosphorylation > TKL protein kinase superfamily > protein kinase (C-Lectin)
Musa acuminata, MapMan bin assignment (PLAZA 5.0)

Identifier: 18.4.1.27
Parent bin: Protein modification > phosphorylation > TKL protein kinase superfamily

Genes assigned to this bin (1):
- Ma10_g28990
